Vitamin B6 metabolism - Herbaspirillum hiltneri
KEGG pathway hht00750
Organism: Herbaspirillum hiltneri (Prokaryotes > Bacteria > Betaproteobacteria > Herbaspirillum)
Genes are placed on KEGG's reference pathway by orthology. The organism may not use every step.
Class: Metabolism > Metabolism of cofactors and vitamins

Pyridoxal phosphate biosynthesis, erythrose-4P => pyridoxal-P (module M00124, partly present):
1. D-Erythrose 4-phosphate <=> 4-Phospho-D-erythronate. Reaction R01825. No gene is listed for this step.
2. 4-Phospho-D-erythronate <=> 2-Oxo-3-hydroxy-4-phosphobutanoate. Reaction R04210. No gene is listed for this step.
3. 2-Oxo-3-hydroxy-4-phosphobutanoate <=> O-Phospho-4-hydroxy-L-threonine. O-Phospho-4-hydroxy-L-threonine + 2-Oxoglutarate <=> 2-Oxo-3-hydroxy-4-phosphobutanoate + L-Glutamate (R05085, EC 2.6.1.52). Catalysed by phosphoserine aminotransferase: F506_21060.
4. O-Phospho-4-hydroxy-L-threonine => 2-Amino-3-oxo-4-phosphonooxybutyrate. O-Phospho-4-hydroxy-L-threonine + NAD+ <=> 2-Amino-3-oxo-4-phosphonooxybutyrate + NADH + H+ (R05681, EC 1.1.1.262). Catalysed by 4-hydroxythreonine-4-phosphate dehydrogenase: pdxA (F506_06830).
5. 2-Amino-3-oxo-4-phosphonooxybutyrate => 3-Amino-2-oxopropyl phosphate. 2-Amino-3-oxo-4-phosphonooxybutyrate <=> 3-Amino-2-oxopropyl phosphate + CO2 (R07406, EC 1.1.1.262). Catalysed by 4-hydroxythreonine-4-phosphate dehydrogenase: pdxA.
6. 3-Amino-2-oxopropyl phosphate => Pyridoxine phosphate. 3-Amino-2-oxopropyl phosphate + 1-Deoxy-D-xylulose 5-phosphate <=> Pyridoxine phosphate + Orthophosphate + 2 H2O (R05838, EC 2.6.99.2). Catalysed by pyridoxine 5-phosphate synthase: F506_09415.
7. Pyridoxine phosphate => Pyridoxal phosphate. Pyridoxine phosphate + Oxygen <=> Hydrogen peroxide + Pyridoxal phosphate (R00278, EC 1.4.3.5). Catalysed by pyridoxamine 5'-phosphate oxidase: F506_06700, F506_16510.

Further reactions:
* O-Phospho-4-hydroxy-L-threonine => 4-Hydroxy-L-threonine. O-Phospho-4-hydroxy-L-threonine + H2O <=> 4-Hydroxy-L-threonine + Orthophosphate (R05086, EC 4.2.3.1). Catalysed by threonine synthase: F506_10545.
* Pyridoxine <=> Pyridoxal. Pyridoxine + NADP+ <=> Pyridoxal + NADPH + H+ (R01708, EC 1.1.1.65). Catalysed by pyridoxine 4-dehydrogenase: F506_04245.
* Pyridoxine <=> Pyridoxal. Pyridoxine + Oxygen <=> Pyridoxal + Hydrogen peroxide (R01711, EC 1.4.3.5). Catalysed by pyridoxamine 5'-phosphate oxidase: F506_06700, F506_16510.
* Pyridoxamine phosphate => Pyridoxal phosphate. Pyridoxamine phosphate + H2O + Oxygen <=> Pyridoxal phosphate + Ammonia + Hydrogen peroxide (R00277, EC 1.4.3.5). Catalysed by pyridoxamine 5'-phosphate oxidase: F506_06700, F506_16510.
* Pyridoxamine <=> Pyridoxal. Pyridoxamine + H2O + Oxygen <=> Pyridoxal + Ammonia + Hydrogen peroxide (R01710, EC 1.4.3.5). Catalysed by pyridoxamine 5'-phosphate oxidase: F506_06700, F506_16510.
